Organism: Syntrophomonas wolfei subsp. wolfei str. Goettingen G311. Proteins placed by automatic annotation (unreviewed entries).

Sub-pathway: L-serine from 3-phospho-D-glycerate
Step 1 of 3: phosphoglycerate dehydrogenase (EC 1.1.1.95); 2-oxoglutarate reductase (EC 1.1.1.399). Genes: Swol_0009 (Q0B0Y6)
  (2R)-3-phosphoglycerate + NAD(+) = 3-phosphooxypyruvate + NADH + H(+) [RHEA:12641]
  (R)-2-hydroxyglutarate + NAD(+) = 2-oxoglutarate + NADH + H(+) [RHEA:49612]

Pathway: L-serine biosynthesis (amino-acid biosynthesis) in Syntrophomonas wolfei subsp. wolfei str. Goettingen G311.
